2-deoxy-D-ribose 1-phosphate degradation in Polycladomyces abyssicola

Class: Carbohydrate degradation. Proteins placed by automatic annotation (unreviewed entries).

Sub-pathway: D-glyceraldehyde 3-phosphate and acetaldehyde from 2-deoxy-alpha-D-ribose 1-phosphate
Step 2 of 2: deoxyribose-phosphate aldolase (EC 4.1.2.4). Genes: deoC (JIR001_22120, A0A8D5UG07)
  2-deoxy-D-ribose 5-phosphate = D-glyceraldehyde 3-phosphate + acetaldehyde [RHEA:12821]
